MapMan bin: Chromatin organisation > histone chaperone activities > histone chaperone (NASP)
Species: Secale cereale
Database: MapMan bin assignment (PLAZA 5.0)
Identifier: 12.2.5
Parent bin: Chromatin organisation > histone chaperone activities

Genes assigned to this bin (15):
GWHGASIY042378, GWHGASIY001486, GWHGASIY037207, GWHGASIY009479, GWHGASIY008360, GWHGASIY026531, GWHGASIY028751, GWHGASIY037193, GWHGASIY037192, GWHGASIY009476, GWHGASIY037205, GWHGASIY027012, GWHGASIY037204, GWHGASIY037190, GWHGASIY037337
